Vesicle trafficking > post-Golgi trafficking > vesicle tethering > RAB-GTPase activities > G-class RAB GTPase
Allium sativum, MapMan bin assignment (PLAZA 5.0)

Identifier: 22.3.4.1.7
Parent bin: Vesicle trafficking > post-Golgi trafficking > vesicle tethering > RAB-GTPase activities

Genes assigned to this bin (3):
- Asa4G05799
- Asa6G05992
- Asa4G05311
